Organism: Theobroma cacao. Proteins placed by automatic annotation (unreviewed entries).

Sub-pathway: D-glucuronate from myo-inositol
Step 1 of 1: inositol oxygenase (EC 1.13.99.1). Genes: TCM_011308 (A0A061E9U4), TCM_015697 (A0A061G272), TCM_028939 (A0A061GAR6), TCM_028936 (A0A061GBL9), TCM_037734 (A0A061GL20), TCM_037735 (A0A061GM13), TCM_037732 (A0A061GN47)
  myo-inositol + O2 = D-glucuronate + H2O + H(+) [RHEA:23696]

Pathway: myo-inositol degradation into D-glucuronate (polyol metabolism) in Theobroma cacao.
